Organism: Nonomuraea longispora. Proteins placed by automatic annotation (unreviewed entries).

Member: assimilatory sulfite reductase (ferredoxin) (EC 1.8.7.1). Genes: nirB (E1267_08360, A0A4R4NJ90)
  hydrogen sulfide + 6 oxidized [2Fe-2S]-[ferredoxin] + 3 H2O = sulfite + 6 reduced [2Fe-2S]-[ferredoxin] + 7 H(+) [RHEA:23132]

Pathway: nitrate reduction (assimilation) (nitrogen metabolism) in Nonomuraea longispora.
